# altered clathrin-dependent synaptic vesicle endocytosis

Organism: Chinchilla lanigera
Source: Rat Genome Database Pathway Ontology annotations
Evidence codes: ISO sequence orthology

Alterations in any of the mechanisms underlying the clathrin-dependent endocytosis of synaptic vesicles.

Genes annotated directly (2):
- Dnajc6 (DnaJ heat shock protein family (Hsp40) member C6): ISO PMID:25302295
- Synj1 (synaptojanin 1): ISO PMID:25302295

Identifier: PW:0002433
Parent terms: is a altered synaptic vesicle endocytosis pathway; is a clathrin-dependent synaptic vesicle endocytosis
